MapMan bin: Photosynthesis > calvin cycle > ribulose-1,5-bisphosphat carboxylase/oxygenase (RuBisCo) activity > RuBisCo heterodimer > small subunit
Species: Lupinus albus
Database: MapMan bin assignment (PLAZA 5.0)
Identifier: 1.2.1.1.2
Parent bin: Photosynthesis > calvin cycle > ribulose-1,5-bisphosphat carboxylase/oxygenase (RuBisCo) activity > RuBisCo heterodimer

Genes assigned to this bin (6):
- Lalb_Chr04g0257441
- Lalb_Chr06g0174591
- Lalb_Chr10g0091251
- Lalb_Chr10g0100001
- Lalb_Chr13g0300171
- Lalb_Chr21g0317841
